Organism: Homo sapiens
Evidence: text mining, prediction, high-throughput screens or automatic expansion of pathway diagrams; not curated as such by hand

Text-mined or predicted regulation:
1. PRKCA (Protein kinase C alpha type) acts on [this gene product] [NetworKIN; PMID 17570479]
2. STRIP1 (Striatin-interacting protein 1) acts on [this gene product] [REACH; PMID 29063833]
3. Transcription factors without a cited paper, each regulates transcription of [this gene product]: AHR, AR, ARNT, BACH1, CEBPB, CEBPG, ERG, FOSL1, FOXP1, FOXP2, GABPA, GATA2, GATA6, GTF2B, HOXB13, JUN, KMT2A, MAFF, MAFG, MAFK, NCOA2, NCOA3, PGR, RUNX2, SNAI2, TCF4, TCF7L2, TP63, XBP1, ZBTB11, ZNF639, ZNF750 [ReMap, DoRothEA confidence D]; CEBPA, CTCF, E2F1, EGR1, ESR1, FOS, HNF4A, MITF, PRDM14, SPI1, STAT1 [PAZAR, DoRothEA confidence D]; E2F4 [JASPAR, PAZAR, ReMap, DoRothEA confidence B]; FOXA1, GATA3, TFAP2C [PAZAR, ReMap, DoRothEA confidence B]; HIF1A, NCOA1 [ARACNe-GTEx, ReMap, DoRothEA confidence C]
4. Phosphorylation at Tyr81 by [this gene product] [RLIMS-P; PMID 22590567]
5. Phosphorylation at Thr180 by TAOK1 [REACH; PMID 29673168]; STRIP1 [REACH; PMID 29063833]; RASSF1 [REACH; PMID 29063833]; SAV1 [REACH; PMID 29063833]; PRKCA [KEA; PMID 17570479]
6. Phosphorylation at Thr336 by [this gene product] [REACH; PMID 29063833]
7. Phosphorylation at Ser385 by PLK1 [REACH; PMID 27566175]

Target: STK3
Identifier: Q13188
Protein name: Serine/threonine-protein kinase 3